Organism: Mus musculus (translated from human by orthology)
Modification: phosphorylation
Evidence: text mining, prediction, high-throughput screens or automatic expansion of pathway diagrams; not curated as such by hand; the effect may be indirect

Proteins and sites reported downstream:
Ptk2: Tyr397 [REACH; PMID 27220365]; Tyr428 [REACH; PMID 27220365]

Upstream protein: Sele